# Predicted complex LRRC8B-LRRC8C-NPEPPS
Organism: Homo sapiens
Complex Portal accession: CPX-24575

Components:
NPEPPS (Puromycin-sensitive aminopeptidase, UniProt P55786)
LRRC8B (Volume-regulated anion channel subunit LRRC8B, UniProt Q6P9F7)
LRRC8C (Volume-regulated anion channel subunit LRRC8C, UniProt Q8TDW0)

hu.MAP: huMAP3_04150.1
Evidence: machine learning method evidence used in automatic assertion (ECO:0008004)